superpathway of rosmarinic acid biosynthesis

Organism: Musa acuminata
Source: BananaCyc enzyme list, placed on PMN pathways by enzyme name (computationally predicted pathway/genome database)

Identifier: PWY-5071
Pathway class: Cinnamate Biosynthesis
Sub-pathways: rosmarinic acid biosynthesis II; rosmarinic acid biosynthesis I
Linked pathways: L-tyrosine -> L-tyrosine biosynthesis II
Expected taxonomic range: Tracheophyta
Expected taxonomic range: Tracheophyta
References: PMID 12482446, 12721853, 11943155, 5484678, 15284489, 16133208, 7948897

Summary (from the reference record of this pathway):
General background: This superpathway illustrates the metabolic steps of the rosmarinic acid biosynthesis. Rosmarinic acid (RA) is an ester of caffeic acid and 3,4-dihydrophenyllactic acid and is widely spread in species of the Lamiaceae and Boraginaceae [PMID 12482446] but also occurs in lower plants such as ferns and hornworts [PMID 12721853]. Beside rosmarinic acid its 3'-O-β-glucoside (rosmarinic acid 3'-O-β-glucoside) has been identified in the hornwort Anthoceros agrestis [PMID 16133208] accumulating up to 1% of the cell dry weight. Other rosmarinic acid derivatives of biological importance are lithospermic acid, a conjugate of rosmarinic acid and caffeic acid, and lithospermic acid B a dimer of rosmarinic acid [PMID 12482446]. The biosynthesis of rosmarinic acid has been extensively studied for two reasons. Rosmarinic acid has been shown to be a useful compound with regard to medicine virtue and as food additive. In addition, RA is considered as a preformed, constitutively accumulated compound involved in the defense against microbes. The other reason was the challenge to unravel the interesting biosynthesis consisting of two parallel biosynthetic pathways that have to be regulated in a coordinated manner [PMID 11943155]. About the pathway: RA biosynthesis has been first investigated in Mentha arvense and Mentha piperita [PMID 5484678] confirming the involvement of two parallel pathways for the making of rosmarinic acid. The metabolic origin for the formation of the two crucial compounds coumaroyl-CoA and 4-hydroxyphenyllactate was identified as L-phenylalanine and L-tyrosine, respectively. The most experimental support for the RA biosynthesis has been obtained from species of the Lamiaceae family (Coleus blumei, Anchusa officinalis) elucidating the detailed enzymatic steps resulting in the formation of RA (rosmarinic acid biosynthesis I) [PMID 12482446]. Coumaroyl-CoA is one of the essential components being used for the assembly of rosmarinic acid. It is derived from L-phenylalanine in three well characterized enzymatic steps in plants catalyzed by L-phenylalanine-ammonia-lyase (PAL), cinnamic acid 4-hydroxylase (C4H) and 4-coumaric acid-CoA ligase (4CL) (compare phenylpropanoid biosynthesis, initial reactions). The other metabolic branch contributing to the biosynthesis of RA originates from L-tyrosine resulting in the formation of 4-hydroxyphenyllactate (4HPL). The two moieties of the parallel pathways are connected by rosmarinic acid synthase (RAS) catalyzing a transesterification reaction. The RAS accepted caffeoyl-CoA and 3,4-dihydroxyphenyllactic acid (DHPL) resulting in the formation of rosmarinic acid. It should be noted that only the R(+)-stereoisomer of 3,4-dihydroxyphenyllactic acid is accepted by the RAS. On the other side 4-coumaroyl-CoA and either DHPL or its monohydroxylated isomer, 4-hydroxyphenyllactic acid (pHPL) was converted to their corresponding coumaroyl-hydroxyphenyllactates. The enzymatic capability of RAS and the precedent enzyme hydroxypuruvate reductase [PMID 15284489] to accept different substrates (mono- or dihydroxylated forms of phenyllactates/phenylacetates) prompted the proposition for a potential second biosynthetic route for RA (rosmarinic acid biosynthesis II). The enzyme catalyzing the entry step into this potential pathway is tyrosine hydroxylase (EC 1.14.16.2) and has been purified from Portulaca grandiflora. The formation of L-3,4-dihydroxyphenylalanine (DOPA) can also be accomplished by the action of polyphenol oxidases (EC 1.10.3.1) (e.g. [PMID 7948897]). It is not known precisely at what stage or order in the rosmarinic acid biosynthesis the two hydroxygroups in the 3- and 3'-position of the phenolic rings of 4-coumaroyl-4'-hydroxyphenyllactate are introduced. These two last steps are catalyzed by two separate cytochrome P450 dependent monooxygenases introducing hydroxyl groups to the 3- and 3'-position of 4-coumaroyl-4'-hydroxyphenyllactate [PMID 11943155]. Whereas the 3-hydroxylation of this hydroxycinnamic acid ester has been established the 3'-hydroxylation has yet to be fully characterized.

Reactions in order:
[rosmarinic acid biosynthesis II]
1. 5,6,7,8-tetrahydrobiopterin + L-tyrosine + dioxygen => L-dopa + 4a-hydroxy-L-erythro-5,6,7,8-tetrahydrobiopterin (EC 1.14.16.2; TYROSINE-3-MONOOXYGENASE-RXN)
   no enzyme is linked to this step in the database
2. L-dopa + 2-oxoglutarate <=> 3-(3,4-dihydroxyphenyl)pyruvate + L-glutamate (EC 2.6.1.49; 2.6.1.49-RXN)
   no enzyme is linked to this step in the database
3. 3-(3,4-dihydroxyphenyl)pyruvate + NAD(P)H + H+ => (R)-3-(3,4-dihydroxyphenyl)lactate + NAD(P)+ (EC 1.1.1.237; RXN-7632)
   enzyme: hydroxyphenyllactate dehydrogenase, encoded by MA03_G32730, MA03_G03220
4. (R)-3-(3,4-dihydroxyphenyl)lactate + (E)-caffeoyl-CoA => rosmarinate + coenzyme A (EC 2.3.1.140; RXN-7633)
   no enzyme is linked to this step in the database
[rosmarinic acid biosynthesis I]
5. L-phenylalanine => trans-cinnamate + ammonium (EC 4.3.1.25, 4.3.1.24; PHENYLALANINE-AMMONIA-LYASE-RXN)
   enzyme: phenylalanine ammonia-lyase, encoded by MA01_G04420, MA05_G20900, MA11_G14940, MA11_G21180, MA02_G00760, MA08_G14940, MA09_G15390, MA05_G03720
6. H+ + trans-cinnamate + dioxygen + NADPH => H2O + NADP+ + 4-coumarate (EC 1.14.13.11; TRANS-CINNAMATE-4-MONOOXYGENASE-RXN)
   enzyme: cinnamate 4-hydroxylase, encoded by MA10_G13130, MA06_G10250, MA06_G34100, MA07_G19640, MA03_G05380, MA03_G05390, MA03_G05400, MA09_G04770, MA09_G13580
7. 4-coumarate + coenzyme A + ATP => (E)-4-coumaroyl-CoA + AMP + diphosphate (EC 6.2.1.12; 4-COUMARATE--COA-LIGASE-RXN)
   enzyme: 4-coumarate--CoA ligase, encoded by MA05_G21260, MA11_G20880, MA11_G21760, MA01_G18930, MA03_G13320, MA07_G04230, MA07_G05170, MA04_G05890, MA02_G19720, MA04_G12600, MA09_G23330
8. (R+)-3-(4-hydroxyphenyl)lactate + (E)-4-coumaroyl-CoA => 4-coumaroyl-4'-hydroxyphenyllactate + coenzyme A (EC 2.3.1.-; RXN-7626)
   no enzyme is linked to this step in the database
9. 4-coumaroyl-4'-hydroxyphenyllactate + a reduced [NADPH-hemoprotein reductase] + dioxygen => 4-coumaroyl-3',4'-dihydroxyphenyllactate + an oxidized [NADPH-hemoprotein reductase] + H2O (EC 1.14.14.-; RXN-7630)
   no enzyme is linked to this step in the database
10. 4-coumaroyl-3',4'-dihydroxyphenyllactate + a reduced [NADPH-hemoprotein reductase] + dioxygen => rosmarinate + an oxidized [NADPH-hemoprotein reductase] + H2O (EC 1.14.14.-; RXN-7631)
   no enzyme is linked to this step in the database
11. 4-coumaroyl-4'-hydroxyphenyllactate + a reduced [NADPH-hemoprotein reductase] + dioxygen => caffeoyl-4'-hydroxyphenyllactate + an oxidized [NADPH-hemoprotein reductase] + H2O (EC 1.14.14.-; RXN-7628)
   no enzyme is linked to this step in the database
   follows step 8
12. caffeoyl-4'-hydroxyphenyllactate + a reduced [NADPH-hemoprotein reductase] + dioxygen => rosmarinate + an oxidized [NADPH-hemoprotein reductase] + H2O (EC 1.14.14.-; RXN-7629)
   no enzyme is linked to this step in the database
13. L-tyrosine + 2-oxoglutarate <=> 3-(4-hydroxyphenyl)pyruvate + L-glutamate (EC 2.6.1.1, 2.6.1.57, 2.6.1.5, 2.6.1.27; TYROSINE-AMINOTRANSFERASE-RXN)
   enzyme: tyrosine aminotransferase, encoded by MA09_G29570, MA05_G13700, MA01_G12130, MA03_G12030, MA07_G09720
14. 3-(4-hydroxyphenyl)pyruvate + NAD(P)H + H+ => (R+)-3-(4-hydroxyphenyl)lactate + NAD(P)+ (EC 1.1.1.237; 1.1.1.222-RXN)
   enzyme: (R+)-3-(4-hydroxyphenyl)lactate:NADP+ oxidoreductase, encoded by MA03_G32730, MA03_G03220

Genes (35): MA03_G32730, MA03_G03220, MA01_G04420, MA05_G20900, MA11_G14940, MA11_G21180, MA02_G00760, MA08_G14940, MA09_G15390, MA05_G03720, MA10_G13130, MA06_G10250, MA06_G34100, MA07_G19640, MA03_G05380, MA03_G05390, MA03_G05400, MA09_G04770, MA09_G13580, MA05_G21260, MA11_G20880, MA11_G21760, MA01_G18930, MA03_G13320, MA07_G04230, MA07_G05170, MA04_G05890, MA02_G19720, MA04_G12600, MA09_G23330, MA09_G29570, MA05_G13700, MA01_G12130, MA03_G12030, MA07_G09720
